EMBL GEMs Bacillus solani FJAT 18043: Nucleotide Metabolism
Organism: Bacillus solani FJAT 18043
4 reactions and 4 genes.
The model file names no subsystems; reactions are grouped by the subsystem or pathway that their identifiers have in BiGG, VMH, KEGG or MetaCyc, so a group may be only a fragment of its pathway.

1. Adenylate kinase (Inorganic triphosphate) (ADK2), EC 2.7.4.3
   AMP + Inorganic triphosphate <-> ADP + Diphosphate  (cytosol)
   Genes: WP_053478246.1

2. CMP deaminase (CMPDAi), EC 3.5.4.12
   CMP + H+ + H2O -> Ammonium + UMP  (cytosol)
   Genes: WP_053477593.1

3. CTP synthase  NH3 (CTPS1), EC 6.3.4.2
   ATP + Ammonium + UTP -> ADP + CTP + 2 H+ + Phosphate  (cytosol)
   Genes: WP_053478521.1

4. 5-Methylcytosine aminohydrolase (MCSNAH), EC 3.5.4.1
   H+ + H2O + 5-Methylcytosine <-> Ammonium + Thymine  (cytosol)
   Genes: WP_053478152.1

Genes: WP_053478246.1, WP_053477593.1, WP_053478521.1, WP_053478152.1